pyrimidine ribonucleotides interconversion

Organism: Miscanthus sinensis
Source: MsinensisCyc enzyme list, placed on PMN pathways by enzyme name (computationally predicted pathway/genome database)

Identifier: PWY-5687
Synonyms: pyrimidine biosynthesis
Pathway class: Pyrimidine Nucleotide Biosynthesis
Linked pathways: UMP -> UMP biosynthesis I

Summary (from the reference record of this pathway):
General Background Pyrimidine and purine nucleotides represent fundamental compounds central to both primary metabolism and many aspects of secondary plant metabolism. Involved in many cellular processes, pyrimidines are considered of vital importance for growth, development and reproduction [PMID 16669783, 9576794]. The de novo biosynthesis of pyrimidine ribonucleotides gives rise to uridine-5'-phosphate (UMP) from which all other pyrimidines within the cell are derived. Further phosphotransfer and nucleotide modification reactions (illustrated in this pathway) convert the monophosphate to diphosphate and triphosphate nucleotides. UDP is of special importance as it serves as a glycosyl carrier in a plethora of reactions involved in many primary and secondary metabolism pathways. About This Pathway The pyrimidine nucleotide metabolism enclosing phosphotransfer and nucleotide modification routes appears to connect to a network of interacting metabolic pathways involved in growth and development which is not well understood [PMID 15561724]. The first enzyme of the pathway, uridylate kinase, catalyzes the phosphorylation of UMP to form UDP. The enzyme from plants catalyzes both the formation of UDP and CDP from their corresponding monophosphates, and was thus named UMP/CMP kinase [PMID 15604701]. The conserved glycine-rich sequence GGPG(S/A)GK, a hallmark for all eukaryotic monophosphokinases [PMID 17143579], has been found of significant importance for ATP binding and enzyme catalysis [PMID 1303803]. The next enzyme in the pathway, nucleoside diphosphate kinase (NDK), catalyzes a reaction in which the terminal phosphate of a nucleoside-triphosphate is transferred to a nucleoside-diphosphate - in this case, the transfer of a phosphate from ATP to UDP, forming UTP. The enzyme has a broad substrate specificity, and is involved in the biosynthesis of several nucleoside-triphosphates, including formation of CTP from CDP. In Arabidopsis thaliana the enzyme is encoded by a small gene family and has been demonstrated to mediate polar auxin transport in plants [PMID 15927941] and interact with other proteins conferring stress tolerance [PMID 12506203]. Interconversion between thymidine and cytidine nucleosides is made possible by the glutamine (or ammonia)-dependnet enzyme CTP synthetase.

Reactions in order:
1. 2 H2O + UTP => 2 H+ + 2 phosphate + UMP (EC 3.6.1.5; RXN-12199)
   no enzyme is linked to this step in the database
   follows step 5
2. UDP + H2O => phosphate + UMP + H+ (EC 3.6.1.6; RXN-12197)
   no enzyme is linked to this step in the database
   follows step 3
3. ATP + UMP => ADP + UDP (EC 2.7.4.22, 2.7.4.14; RXN-12002)
   enzyme: UMP kinase, encoded by Misin07G215300, Misin12G004300, Misin07G511300, Misin05G382900, Misin08G290400, Misin12G067500, Misin13G195700, Misin06G388800, Misin18G001100, Misin18G002200, Misin11G004500
   follows step 1
4. H2O + UTP => H+ + phosphate + UDP (EC 3.6.1.15; RXN-12196)
   no enzyme is linked to this step in the database
   follows step 5
5. ATP + UDP => ADP + UTP (EC 2.7.4.6; UDPKIN-RXN)
   no enzyme is linked to this step in the database
   follows step 3
6. ATP + UTP + L-glutamine + H2O => 2 H+ + ADP + phosphate + CTP + L-glutamate (EC 6.3.4.2; CTPSYN-RXN)
   enzyme: CTP synthetase, encoded by Misin16G241600, Misin06G023100, Misin06G203900, Misin15G133600, Misin07G171300, Misin15G078600, Misin15G055600, Misin05G191200, Misin15G133700, Misin05G021300, Misin08G000800, Misin05G230900, Misin14G125400, Misin17G249200
7. H2O + CTP => H+ + phosphate + CDP (EC 3.6.1.15; RXN-12195)
   no enzyme is linked to this step in the database
8. ADP + CTP => ATP + CDP (EC 2.7.4.6; CDPKIN-RXN)
   no enzyme is linked to this step in the database
   follows step 6
9. CDP + H2O => phosphate + CMP + H+ (EC 3.6.1.6; RXN-12198)
   no enzyme is linked to this step in the database
   follows step 7, 11
10. 2 H2O + CTP => 2 H+ + 2 phosphate + CMP (EC 3.6.1.5; RXN-12200)
   no enzyme is linked to this step in the database
   follows step 6
11. ATP + CMP <=> ADP + CDP (EC 2.7.4.14, 2.7.4.25; RXN-11832)
   enzyme: CMP kinase, encoded by Misin07G215300, Misin12G004300, Misin07G511300, Misin08G290400, Misin13G195700, Misin18G001100, Misin18G002200, Misin11G004500
   follows step 9

Genes (25): Misin07G215300, Misin12G004300, Misin07G511300, Misin05G382900, Misin08G290400, Misin12G067500, Misin13G195700, Misin06G388800, Misin18G001100, Misin18G002200, Misin11G004500, Misin16G241600, Misin06G023100, Misin06G203900, Misin15G133600, Misin07G171300, Misin15G078600, Misin15G055600, Misin05G191200, Misin15G133700, Misin05G021300, Misin08G000800, Misin05G230900, Misin14G125400, Misin17G249200
